Organism: Chelatococcus CO-6, genome GCF_001271345.1 (Alphaproteobacteria); 1 of 2 orthologous groups of one pathway present.

- AceB, Malate synthase (COG2225; EC 2.3.3.9): AL346_RS18470 (WP_019404777.1, 730 aa)
Not found in this genome: AceA (COG2224)

Pathway or system: TCA cycle, glyoxylate bypass.
